# Sulfur relay system - Bacillus shivajii
KEGG pathway bshi04122
Organism: Bacillus shivajii (Prokaryotes > Bacteria > Bacilli > Bacillus)
Genes are placed on KEGG's reference pathway by orthology. The organism may not use every step.
Only part of this genome's gene assignments is listed here.
Class: Genetic Information Processing > Folding, sorting and degradation

## Interactions and regulation (reference wiring, genes placed by orthology)
  Key: -> activation, -| inhibition, => induced expression, =| repressed expression, --- binding, -+- dissociation, ..> indirect effect, -/- lost interaction, ... state change.
  LGQ02_05805 [iscS]/LGQ02_06345 [iscS]/LGQ02_15790 [iscS] -> LGQ02_10930 [TST]/LGQ02_16645 [TST]
  LGQ02_05805 [iscS]/LGQ02_06345 [iscS]/LGQ02_15790 [iscS] -> LGQ02_07290 [moeB]
  LGQ02_05805 [iscS]/LGQ02_06345 [iscS]/LGQ02_15790 [iscS] -> thiI
  thiI --- LGQ02_16060 [thiF]
  thiS -> LGQ02_16060 [thiF]

## Genes
  mnmA (LGQ02_06350): tRNA 2-thiouridine(34) synthase MnmA [K00566; EC 2.8.1.13]
  LGQ02_10930: sulfurtransferase [K01011; EC 2.8.1.1, 2.8.1.2]
  LGQ02_16645: sulfurtransferase [K01011; EC 2.8.1.1, 2.8.1.2]
  LGQ02_16060: thiazole biosynthesis adenylyltransferase ThiF [K03148; EC 2.7.7.73]
  thiI (LGQ02_15785): tRNA 4-thiouridine(8) synthase ThiI [K03151; EC 2.8.1.4]
  thiS (LGQ02_16065): sulfur carrier protein [K03154]
  LGQ02_14185: molybdenum cofactor biosynthesis protein MoaE [K03635; EC 2.8.1.12]
  moaC (LGQ02_02655): cyclic pyranopterin monophosphate synthase MoaC [K03637; EC 4.6.1.17]
  LGQ02_08270: molybdenum cofactor biosynthesis protein MoaB [K03638; EC 2.7.7.75]
  moaA (LGQ02_11460): GTP 3',8-cyclase MoaA [K03639; EC 4.1.99.22]
  LGQ02_05805: IscS subfamily cysteine desulfurase [K04487; EC 2.8.1.7]
  LGQ02_06345: cysteine desulfurase [K04487; EC 2.8.1.7]
  LGQ02_15790: cysteine desulfurase [K04487; EC 2.8.1.7]
  LGQ02_07290: ThiF family adenylyltransferase [K21029; EC 2.7.7.80]
